# Ribosome biogenesis in eukaryotes - Oxyura jamaicensis (ruddy duck)
KEGG pathway oja03008
Organism: Oxyura jamaicensis (ruddy duck) (Eukaryotes > Animals > Birds > Anseriformes)
Genes are placed on KEGG's reference pathway by orthology. The organism may not use every step.
Only part of this genome's gene assignments is listed here.
Class: Genetic Information Processing > Translation

Ribosomes are the cellular factories responsible for making proteins. In eukaryotes, ribosome biogenesis involves the production and correct assembly of four rRNAs and about 80 ribosomal proteins. It requires hundreds of factors not present in the mature particle. In the absence of these proteins, ribosome biogenesis is stalled and cell growth is terminated even under optimal growth conditions. The primary pre-rRNA transcript is assembled into the 90S pre-ribosome, which contains both 40S and 60S assembly factors. Within this complex, the pre-rRNA is cleaved. pre-60S ribosomes are subjected to several sequential processing steps in the nucleoplasm involving numerous assembly intermediates before it is exported to the cytoplasm and matured into the 60S ribosomal subunit. The pre-40S ribosome is matured to the small ribosomal subunit in the cytoplasm by cleavage.

Genes:
  POP5 (118174744): ribonuclease P/MRP protein subunit POP5 [K03537; EC 3.1.26.5]
  DROSHA (118161253): ribonuclease III [K03685; EC 3.1.26.3]
  GTPBP4 (118161290): nucleolar GTP-binding protein [K06943]
  RIOK1 (118162970): RIO kinase 1 [K07178; EC 2.7.11.1]
  RIOK2 (118156021): RIO kinase 2 [K07179; EC 2.7.11.1]
  NMD3 (118171601): 60S ribosomal export protein NMD3 [K07562]
  NHP2 (118174043): H/ACA ribonucleoprotein complex subunit 2 [K11129]
  DKC1 (118166134): H/ACA ribonucleoprotein complex subunit 4 [K11131; EC 5.4.99.-]
  NOB1 (118172935): RNA-binding protein NOB1 [K11883]
  XRN1 (118171701): 5'-3' exoribonuclease 1 [K12618; EC 3.1.13.-]
  XRN2 (118164249): 5'-3' exoribonuclease 2 [K12619; EC 3.1.13.-]
  118156905: NHP2-like protein 1 [K12845]
  NXT2 (118166055): NTF2-related export protein 1/2 [K14285]
  XPO1 (118164719): exportin-1 [K14290]
  RPP25L (118156258): ribonucleases P/MRP protein subunit RPP25 [K14525; EC 3.1.26.5]
  RPP25 (118172290): ribonucleases P/MRP protein subunit RPP25 [K14525; EC 3.1.26.5]
  EFL1 (118171921): ribosome assembly protein 1 [K14536; EC 3.6.5.-]
  GNL2 (118177683): nuclear GTP-binding protein [K14537]
  LSG1 (118171609): large subunit GTPase 1 [K14539; EC 3.6.1.-]
  NOL6 (118156468): U3 small nucleolar RNA-associated protein 22 [K14544]
  RRP7A (118178389): ribosomal RNA-processing protein 7 [K14545]
  WDR43 (118164035): U3 small nucleolar RNA-associated protein 5 [K14546]
  UTP15 (118156230): U3 small nucleolar RNA-associated protein 15 [K14549]
  WDR75 (118169864): NET1-associated nuclear protein 1 (U3 small nucleolar RNA-associated protein 17) [K14552]
  UTP18 (118175734): U3 small nucleolar RNA-associated protein 18 [K14553]
  WDR36 (118156261): U3 small nucleolar RNA-associated protein 21 [K14554]
  TBL3 (118174286): U3 small nucleolar RNA-associated protein 13 [K14555]
  WDR3 (118160081): U3 small nucleolar RNA-associated protein 12 [K14556]
  MPHOSPH10 (118171961): U3 small nucleolar RNA-associated protein MPP10 [K14559]
  IMP3 (118164432): U3 small nucleolar ribonucleoprotein protein IMP3 [K14560]
  NOP56 (118157196): nucleolar protein 56 [K14564]
  NOP58 (118170229): nucleolar protein 58 [K14565]
  FCF1 (118167812): U3 small nucleolar RNA-associated protein 24 [K14566]
  BMS1 (118168956): ribosome biogenesis protein BMS1 [K14569]
  REXO5 (118174153): RNA exonuclease [K14570; EC 3.1.-.-]
  REXO1 (118179069): RNA exonuclease [K14570; EC 3.1.-.-]
  NVL (118164061): ribosome biogenesis ATPase [K14571]
  SBDS (118176266): ribosome maturation protein SDO1 [K14574]
  AFG2A (118166876): ATPase family gene 2 protein homolog A [K14575]
  AK6 (118156193): adenylate kinase [K18532; EC 2.7.4.3]
